IMP biosynthesis via de novo pathway in Paucihalobacter ruber

Class: Purine metabolism. Proteins placed by automatic annotation (unreviewed entries).

Sub-pathway: IMP from 5-formamido-1-(5-phospho-D-ribosyl)imidazole-4-carboxamide
Step 1 of 1: IMP cyclohydrolase (EC 3.5.4.10); phosphoribosylaminoimidazolecarboxamide formyltransferase (EC 2.1.2.3). Genes: purH (FJ651_01685, A0A506PPZ7)
  IMP + H2O = 5-formamido-1-(5-phospho-D-ribosyl)imidazole-4-carboxamide [RHEA:18445]
  (6R)-10-formyltetrahydrofolate + 5-amino-1-(5-phospho-beta-D-ribosyl)imidazole-4-carboxamide = 5-formamido-1-(5-phospho-D-ribosyl)imidazole-4-carboxamide + (6S)-5,6,7,8-tetrahydrofolate [RHEA:22192]

Sub-pathway: N(1)-(5-phospho-D-ribosyl)glycinamide from 5-phospho-alpha-D-ribose 1-diphosphate
Step 2 of 2: phosphoribosylamine--glycine ligase (EC 6.3.4.13). Genes: purD (FJ651_05420, A0A506PN63)
  5-phospho-beta-D-ribosylamine + glycine + ATP = N(1)-(5-phospho-beta-D-ribosyl)glycinamide + ADP + phosphate + H(+) [RHEA:17453]

Sub-pathway: N(2)-formyl-N(1)-(5-phospho-D-ribosyl)glycinamide from N(1)-(5-phospho-D-ribosyl)glycinamide (10-formyl THF route)
Step 1 of 1: phosphoribosylglycinamide formyltransferase 1 (EC 2.1.2.2). Genes: FJ651_04665 (A0A506PPJ2)
  N(1)-(5-phospho-beta-D-ribosyl)glycinamide + (6R)-10-formyltetrahydrofolate = N(2)-formyl-N(1)-(5-phospho-beta-D-ribosyl)glycinamide + (6S)-5,6,7,8-tetrahydrofolate + H(+) [RHEA:15053]

Sub-pathway: 5-amino-1-(5-phospho-D-ribosyl)imidazole from N(2)-formyl-N(1)-(5-phospho-D-ribosyl)glycinamide
Step 1 of 2: phosphoribosylformylglycinamidine synthase (EC 6.3.5.3). Genes: purL (FJ651_06520, A0A506PIW7)
  N(2)-formyl-N(1)-(5-phospho-beta-D-ribosyl)glycinamide + L-glutamine + ATP + H2O = 2-formamido-N(1)-(5-O-phospho-beta-D-ribosyl)acetamidine + L-glutamate + ADP + phosphate + H(+) [RHEA:17129]

Sub-pathway: 5-amino-1-(5-phospho-D-ribosyl)imidazole-4-carboxylate from 5-amino-1-(5-phospho-D-ribosyl)imidazole (N5-CAIR route)
Step 1 of 2: 5-(carboxyamino)imidazole ribonucleotide synthase (EC 6.3.4.18). Genes: purK (FJ651_08590, A0A506PKV1)
  5-amino-1-(5-phospho-beta-D-ribosyl)imidazole + hydrogencarbonate + ATP = 5-carboxyamino-1-(5-phospho-D-ribosyl)imidazole + ADP + phosphate + 2 H(+) [RHEA:19317]
Step 2 of 2: 5-(carboxyamino)imidazole ribonucleotide mutase (EC 5.4.99.18). Genes: purE (FJ651_08595, A0A506PLL4)
  5-carboxyamino-1-(5-phospho-D-ribosyl)imidazole + H(+) = 5-amino-1-(5-phospho-D-ribosyl)imidazole-4-carboxylate [RHEA:13193]

Sub-pathway: 5-amino-1-(5-phospho-D-ribosyl)imidazole-4-carboxamide from 5-amino-1-(5-phospho-D-ribosyl)imidazole-4-carboxylate
Step 1 of 2: phosphoribosylaminoimidazolesuccinocarboxamide synthase (EC 6.3.2.6). Genes: purC (FJ651_09505, A0A506PI87)
  5-amino-1-(5-phospho-D-ribosyl)imidazole-4-carboxylate + L-aspartate + ATP = (2S)-2-[5-amino-1-(5-phospho-beta-D-ribosyl)imidazole-4-carboxamido]succinate + ADP + phosphate + 2 H(+) [RHEA:22628]
Step 2 of 2: adenylosuccinate lyase (EC 4.3.2.2). Genes: purB (FJ651_06325, A0A506PJG9)
  N(6)-(1,2-dicarboxyethyl)-AMP = fumarate + AMP [RHEA:16853]
  (2S)-2-[5-amino-1-(5-phospho-beta-D-ribosyl)imidazole-4-carboxamido]succinate = 5-amino-1-(5-phospho-beta-D-ribosyl)imidazole-4-carboxamide + fumarate [RHEA:23920]
